# Novobiocin biosynthesis - Dehalobacter sp. CF
KEGG pathway dec00401
Organism: Dehalobacter sp. CF (Prokaryotes > Bacteria > Clostridia > Dehalobacter)
The steps and any description are KEGG's general ones. This genome's genes are matched to them by orthology.
Class: Metabolism > Biosynthesis of other secondary metabolites

Reactions
- L-Tyrosine <=> 3-(4-Hydroxyphenyl)pyruvate. L-Tyrosine + 2-Oxoglutarate <=> 3-(4-Hydroxyphenyl)pyruvate + L-Glutamate (R00734, EC 2.6.1.1, 2.6.1.9). Catalysed by aspartate aminotransferase: DCF50_p1853; histidinol-phosphate aminotransferase: DCF50_p1433; aspartate aminotransferase: DCF50_p2764.
- Prephenate => 3-(4-Hydroxyphenyl)pyruvate. Prephenate + NAD+ <=> 3-(4-Hydroxyphenyl)pyruvate + CO2 + NADH + H+ (R01728, EC 1.3.1.12). Catalysed by prephenate dehydrogenase: DCF50_p2220.
